Pathway: Vancomycin resistance - Pseudomonas entomophila
KEGG pathway pen01502
Organism: Pseudomonas entomophila (Prokaryotes > Bacteria > other Gammaproteobacteria > Pseudomonas)
Projected from a reference pathway through KEGG orthologs, so not all of it need apply to this organism.
Class: Human Diseases > Drug resistance: antimicrobial

Genes:
  ddlB (PSEEN4483): D-alanine-D-alanine ligase B [K01921; EC 6.3.2.4]
  dadX (PSEEN5415): alanine racemase 2, PLP-binding, catabolic [K01775; EC 5.1.1.1]
  murF (PSEEN4489): UDP-N-acetylmuramoyl-tripeptide--D-alanyl-D-alanine ligase (UDP-MurNAc-pentapeptide synthetase) (D-alanyl-D-alanine-adding enzyme) [K01929; EC 6.3.2.10]
  mraY (PSEEN4488): phospho-N-acetylmuramoyl-pentapeptide transferase [K01000; EC 2.7.8.13]
  murG (PSEEN4485): UDP-N-acetylglucosamine:N-acetylmuramyl-(pentapeptide) pyrophosphoryl-undecaprenol N-acetylglucosamine transferase [K02563; EC 2.4.1.227]
